A KEGG organism pathway
Organism: Limnobacter profundi (Prokaryotes > Bacteria > Betaproteobacteria > Limnobacter)
The steps and any description are KEGG's general ones. This genome's genes are matched to them by orthology.

## Genes
recJ (HKT17_05230): single-stranded-DNA-specific exonuclease RecJ [K07462; EC 3.1.-.-]
ssb (HKT17_02085): single-stranded DNA-binding protein [K03111]
recO (HKT17_07350): DNA repair protein RecO [K03584]
recR (HKT17_03255): recombination protein RecR [K06187]
recA (HKT17_11465): recombinase RecA [K03553]
polA (HKT17_10955): DNA polymerase I [K02335; EC 2.7.7.7]
ruvA (HKT17_11740): Holliday junction branch migration protein RuvA [K03550]
ruvB (HKT17_11745): Holliday junction branch migration DNA helicase RuvB [K03551; EC 5.6.2.4]
ruvC (HKT17_11735): crossover junction endodeoxyribonuclease RuvC [K01159; EC 3.1.21.10]
recG (HKT17_11050): ATP-dependent DNA helicase RecG [K03655; EC 5.6.2.4]
dnaE (HKT17_02610): DNA polymerase III subunit alpha [K02337; EC 2.7.7.7]
HKT17_00010: DNA polymerase III subunit beta [K02338; EC 2.7.7.7]
dnaX (HKT17_03245): DNA polymerase III subunit gamma/tau [K02343; EC 2.7.7.7]
holA (HKT17_10990): DNA polymerase III subunit delta [K02340; EC 2.7.7.7]
HKT17_07430: hypothetical protein [K02341; EC 2.7.7.7]
dnaQ (HKT17_05565): DNA polymerase III subunit epsilon [K02342; EC 2.7.7.7]
HKT17_06100: 3'-5' exonuclease [K02342; EC 2.7.7.7]
HKT17_07095: 3'-5' exonuclease [K02342; EC 2.7.7.7]
HKT17_12210: DNA polymerase III subunit chi [K02339; EC 2.7.7.7]
HKT17_15295: primosomal protein N' [K04066; EC 5.6.2.4]
priB (HKT17_06215): primosomal replication protein N [K02686]

Name of this pathway: Homologous recombination - Limnobacter profundi
KEGG pathway limn03440
Class: Genetic Information Processing > Replication and repair
